# Cellular respiration > oxidative phosphorylation > ATP synthase complex > peripheral MF1 subcomplex > subunit delta/OSCP

Organism: Brachypodium distachyon
Source: MapMan bin assignment (PLAZA 5.0)

Genes assigned to this bin (1):
- LOC100828292 (ATP synthase subunit O, mitochondrial)

Identifier: 2.4.6.2.4
Parent bin: Cellular respiration > oxidative phosphorylation > ATP synthase complex > peripheral MF1 subcomplex
